Taurine and hypotaurine metabolism - Tumebacillus avium
KEGG pathway tum00430
Organism: Tumebacillus avium (Prokaryotes > Bacteria > Bacilli > Tumebacillus)
The steps and any description are KEGG's general ones. This genome's genes are matched to them by orthology.
Class: Metabolism > Metabolism of other amino acids

[Phosphate acetyltransferase-acetate kinase pathway, acetyl-CoA => acetate (module M00579, complete in this genome)]
Step 1: Acetyl-CoA <=> Acetyl phosphate. Acetyl-CoA + Orthophosphate <=> CoA + Acetyl phosphate (R00230, EC 2.3.1.8). Catalysed by putative phosphotransacetylase: CBW65_17460.
Step 2: Acetyl phosphate <=> Acetate. ATP + Acetate <=> ADP + Acetyl phosphate (R00315, EC 2.7.2.1). Catalysed by acetate kinase: CBW65_19425.

[Further reactions]
L-Glutamate => 2-Oxoglutarate. L-Glutamate + NAD+ + H2O <=> 2-Oxoglutarate + Ammonia + NADH + H+ (R00243, EC 1.4.1.2). Catalysed by glutamate dehydrogenase: CBW65_20195.
Taurine => 5-L-Glutamyl-taurine. (5-L-Glutamyl)-peptide + Taurine <=> Peptide + 5-L-Glutamyl-taurine (R01687, EC 2.3.2.2). Catalysed by gamma-glutamyltranspeptidase / glutathione hydrolase: CBW65_03350.
L-Alanine <=> Pyruvate. L-Alanine + NAD+ + H2O <=> Pyruvate + Ammonia + NADH + H+ (R00396, EC 1.4.1.1). Catalysed by alanine dehydrogenase: CBW65_21060.

[Modules complete in this genome]
Phosphate acetyltransferase-acetate kinase pathway, acetyl-CoA => acetate (M00579)
